Keratan sulfate biosynthesis in Macaca fascicularis
Subsystem of 9541 (GEMsforTrophicLevels), a genome-scale metabolic model of Macaca fascicularis. It holds 59 reactions and 18 genes.

1. HMR_7335, EC 2.4.99.6
   CMP-N-acetylneuraminate + l2fn2m2masn -> CMP + H+ + keratan sulfate I biosynthesis, precursor 1  (Golgi apparatus)
   Genes: ST3GAL3 or ST3GAL4

2. HMR_7336
   keratan sulfate I biosynthesis, precursor 1 + UDP-N-acetylglucosamine -> H+ + keratan sulfate I biosynthesis, precursor 2 + UDP  (Golgi apparatus)
   Genes: B3GNT8 or B3GNT2 or B3GNT4 or B3GNT7

3. HMR_7337
   keratan sulfate I biosynthesis, precursor 2 + UDP-galactose -> H+ + keratan sulfate I biosynthesis, precursor 3 + UDP  (Golgi apparatus)
   Genes: B4GALT1 or B4GALT5 or B4GALT2 or B4GALT3

4. HMR_7338
   keratan sulfate I biosynthesis, precursor 3 + UDP-N-acetylglucosamine -> H+ + keratan sulfate I biosynthesis, precursor 4 + UDP  (Golgi apparatus)
   Genes: B3GNT8 or B3GNT2 or B3GNT4 or B3GNT7

5. HMR_7339, EC 2.8.2.-
   keratan sulfate I biosynthesis, precursor 4 + PAPS -> H+ + keratan sulfate I biosynthesis, precursor 5 + PAP  (Golgi apparatus)
   Genes: CHST2 or CHST4 or CHST6

6. HMR_7340
   keratan sulfate I biosynthesis, precursor 5 + UDP-galactose -> H+ + keratan sulfate I biosynthesis, precursor 6 + UDP  (Golgi apparatus)
   Genes: B4GALT1 or B4GALT5 or B4GALT2 or B4GALT3

7. HMR_7341
   keratan sulfate I biosynthesis, precursor 6 + UDP-N-acetylglucosamine -> H+ + keratan sulfate I biosynthesis, precursor 7 + UDP  (Golgi apparatus)
   Genes: B3GNT8 or B3GNT2 or B3GNT4 or B3GNT7

8. HMR_7342, EC 2.8.2.-
   keratan sulfate I biosynthesis, precursor 7 + PAPS -> H+ + keratan sulfate I biosynthesis, precursor 8 + PAP  (Golgi apparatus)
   Genes: CHST2 or CHST4 or CHST6

9. HMR_7343
   keratan sulfate I biosynthesis, precursor 8 + UDP-galactose -> H+ + keratan sulfate I biosynthesis, precursor 9 + UDP  (Golgi apparatus)
   Genes: B4GALT1 or B4GALT5 or B4GALT2 or B4GALT3

10. HMR_7344
   keratan sulfate I biosynthesis, precursor 9 + UDP-N-acetylglucosamine -> H+ + keratan sulfate I biosynthesis, precursor 10 + UDP  (Golgi apparatus)
   Genes: B3GNT8 or B3GNT2 or B3GNT4 or B3GNT7

11. HMR_7345, EC 2.8.2.-
   keratan sulfate I biosynthesis, precursor 10 + PAPS -> H+ + keratan sulfate I biosynthesis, precursor 11 + PAP  (Golgi apparatus)
   Genes: CHST2 or CHST4 or CHST6

12. HMR_7346
   keratan sulfate I biosynthesis, precursor 11 + UDP-galactose -> H+ + keratan sulfate I biosynthesis, precursor 12 + UDP  (Golgi apparatus)
   Genes: B4GALT1 or B4GALT5 or B4GALT2 or B4GALT3

13. HMR_7347
   keratan sulfate I biosynthesis, precursor 12 + UDP-N-acetylglucosamine -> H+ + keratan sulfate I biosynthesis, precursor 13 + UDP  (Golgi apparatus)
   Genes: B3GNT8 or B3GNT2 or B3GNT4 or B3GNT7

14. HMR_7348, EC 2.8.2.-
   keratan sulfate I biosynthesis, precursor 13 + PAPS -> H+ + keratan sulfate I biosynthesis, precursor 14 + PAP  (Golgi apparatus)
   Genes: CHST2 or CHST4 or CHST6

15. HMR_7349
   keratan sulfate I biosynthesis, precursor 14 + UDP-galactose -> H+ + keratan sulfate I biosynthesis, precursor 15 + UDP  (Golgi apparatus)
   Genes: B4GALT1 or B4GALT5 or B4GALT2 or B4GALT3

16. HMR_7350
   keratan sulfate I biosynthesis, precursor 15 + UDP-N-acetylglucosamine -> H+ + keratan sulfate I biosynthesis, precursor 16 + UDP  (Golgi apparatus)
   Genes: B3GNT8 or B3GNT2 or B3GNT4 or B3GNT7

17. HMR_7351, EC 2.8.2.-
   keratan sulfate I biosynthesis, precursor 16 + PAPS -> H+ + keratan sulfate I biosynthesis, precursor 17 + PAP  (Golgi apparatus)
   Genes: CHST2 or CHST4 or CHST6

18. HMR_7352
   keratan sulfate I biosynthesis, precursor 17 + UDP-galactose -> H+ + keratan sulfate I biosynthesis, precursor 18 + UDP  (Golgi apparatus)
   Genes: B4GALT1 or B4GALT5 or B4GALT2 or B4GALT3

19. HMR_7353
   keratan sulfate I biosynthesis, precursor 18 + UDP-N-acetylglucosamine -> H+ + keratan sulfate I biosynthesis, precursor 19 + UDP  (Golgi apparatus)
   Genes: B3GNT8 or B3GNT2 or B3GNT4 or B3GNT7

20. HMR_7354, EC 2.8.2.-
   keratan sulfate I biosynthesis, precursor 19 + PAPS -> H+ + keratan sulfate I biosynthesis, precursor 20 + PAP  (Golgi apparatus)
   Genes: CHST2 or CHST4 or CHST6

21. HMR_7355
   keratan sulfate I biosynthesis, precursor 20 + UDP-galactose -> H+ + keratan sulfate I biosynthesis, precursor 21 + UDP  (Golgi apparatus)
   Genes: B4GALT1 or B4GALT5 or B4GALT2 or B4GALT3

22. HMR_7356
   keratan sulfate I biosynthesis, precursor 21 + UDP-N-acetylglucosamine -> H+ + keratan sulfate I biosynthesis, precursor 22 + UDP  (Golgi apparatus)
   Genes: B3GNT8 or B3GNT2 or B3GNT4 or B3GNT7

23. HMR_7357, EC 2.8.2.-
   keratan sulfate I biosynthesis, precursor 22 + PAPS -> H+ + keratan sulfate I biosynthesis, precursor 23 + PAP  (Golgi apparatus)
   Genes: CHST2 or CHST4 or CHST6

24. HMR_7358
   keratan sulfate I biosynthesis, precursor 23 + UDP-galactose -> H+ + keratan sulfate I biosynthesis, precursor 24 + UDP  (Golgi apparatus)
   Genes: B4GALT1 or B4GALT5 or B4GALT2 or B4GALT3

25. HMR_7359
   keratan sulfate I biosynthesis, precursor 24 + UDP-N-acetylglucosamine -> H+ + keratan sulfate I biosynthesis, precursor 25 + UDP  (Golgi apparatus)
   Genes: B3GNT8 or B3GNT2 or B3GNT4 or B3GNT7

26. HMR_7360, EC 2.8.2.-
   keratan sulfate I biosynthesis, precursor 25 + PAPS -> H+ + keratan sulfate I biosynthesis, precursor 26 + PAP  (Golgi apparatus)
   Genes: CHST2 or CHST4 or CHST6

27. HMR_7361
   keratan sulfate I biosynthesis, precursor 26 + UDP-galactose -> H+ + keratan sulfate I biosynthesis, precursor 27 + UDP  (Golgi apparatus)
   Genes: B4GALT1 or B4GALT5 or B4GALT2 or B4GALT3

28. HMR_7362
   keratan sulfate I biosynthesis, precursor 27 + UDP-N-acetylglucosamine -> H+ + keratan sulfate I biosynthesis, precursor 28 + UDP  (Golgi apparatus)
   Genes: B3GNT8 or B3GNT2 or B3GNT4 or B3GNT7

29. HMR_7363, EC 2.8.2.-
   keratan sulfate I biosynthesis, precursor 28 + PAPS -> H+ + keratan sulfate I biosynthesis, precursor 29 + PAP  (Golgi apparatus)
   Genes: CHST2 or CHST4 or CHST6

30. HMR_7364
   keratan sulfate I biosynthesis, precursor 29 + UDP-galactose -> H+ + keratan sulfate I biosynthesis, precursor 30 + UDP  (Golgi apparatus)
   Genes: B4GALT1 or B4GALT5 or B4GALT2 or B4GALT3

31. HMR_7365
   keratan sulfate I biosynthesis, precursor 30 + UDP-N-acetylglucosamine -> H+ + keratan sulfate I biosynthesis, precursor 31 + UDP  (Golgi apparatus)
   Genes: B3GNT8 or B3GNT2 or B3GNT4 or B3GNT7

32. HMR_7366, EC 2.8.2.-
   keratan sulfate I biosynthesis, precursor 31 + PAPS -> H+ + keratan sulfate I biosynthesis, precursor 32 + PAP  (Golgi apparatus)
   Genes: CHST2 or CHST4 or CHST6

33. HMR_7367
   keratan sulfate I biosynthesis, precursor 32 + UDP-galactose -> H+ + keratan sulfate I biosynthesis, precursor 33 + UDP  (Golgi apparatus)
   Genes: B4GALT1 or B4GALT5 or B4GALT2 or B4GALT3

34. HMR_7368
   keratan sulfate I biosynthesis, precursor 33 + UDP-N-acetylglucosamine -> H+ + keratan sulfate I biosynthesis, precursor 34 + UDP  (Golgi apparatus)
   Genes: B3GNT8 or B3GNT2 or B3GNT4 or B3GNT7

35. HMR_7369, EC 2.8.2.-
   keratan sulfate I biosynthesis, precursor 34 + PAPS -> H+ + keratan sulfate I biosynthesis, precursor 35 + PAP  (Golgi apparatus)
   Genes: CHST2 or CHST4 or CHST6

36. HMR_7370
   keratan sulfate I biosynthesis, precursor 35 + UDP-galactose -> H+ + keratan sulfate I biosynthesis, precursor 36 + UDP  (Golgi apparatus)
   Genes: B4GALT1 or B4GALT5 or B4GALT2 or B4GALT3

37. HMR_7371, EC 2.8.2.17, 2.8.2.21
   keratan sulfate I biosynthesis, precursor 36 + PAPS -> H+ + keratan sulfate I + PAP  (Golgi apparatus)
   Genes: CHST1 or CHST7 or CHST3

38. HMR_7442, EC 2.4.99.4
   CMP-N-acetylneuraminate + core 2 -> CMP + H+ + keratan sulfate II biosynthesis, precursor 1  (Golgi apparatus)
   Genes: ST3GAL2 or ST3GAL1 or ST3GAL4

39. HMR_7443
   keratan sulfate II biosynthesis, precursor 1 + UDP-galactose -> H+ + keratan sulfate II biosynthesis, precursor 2 + UDP  (Golgi apparatus)
   Genes: B4GALT1 or B4GALT5 or B4GALT2 or B4GALT3

40. HMR_7444
   keratan sulfate II biosynthesis, precursor 2 + UDP-N-acetylglucosamine -> H+ + keratan sulfate II biosynthesis, precursor 3 + UDP  (Golgi apparatus)
   Genes: B3GNT8 or B3GNT2 or B3GNT4 or B3GNT7

41. HMR_7445
   keratan sulfate II biosynthesis, precursor 3 + UDP-galactose -> H+ + keratan sulfate II biosynthesis, precursor 4 + UDP  (Golgi apparatus)
   Genes: B4GALT1 or B4GALT5 or B4GALT2 or B4GALT3

42. HMR_7446
   keratan sulfate II biosynthesis, precursor 4 + UDP-N-acetylglucosamine -> H+ + keratan sulfate II biosynthesis, precursor 5 + UDP  (Golgi apparatus)
   Genes: B3GNT8 or B3GNT2 or B3GNT4 or B3GNT7

43. HMR_7447, EC 2.8.2.-
   keratan sulfate II biosynthesis, precursor 5 + PAPS -> H+ + keratan sulfate II biosynthesis, precursor 6 + PAP  (Golgi apparatus)
   Genes: CHST2 or CHST4 or CHST6

44. HMR_7448
   keratan sulfate II biosynthesis, precursor 6 + UDP-galactose -> H+ + keratan sulfate II biosynthesis, precursor 7 + UDP  (Golgi apparatus)
   Genes: B4GALT1 or B4GALT5 or B4GALT2 or B4GALT3

45. HMR_7449
   keratan sulfate II biosynthesis, precursor 7 + UDP-N-acetylglucosamine -> H+ + keratan sulfate II biosynthesis, precursor 8 + UDP  (Golgi apparatus)
   Genes: B3GNT8 or B3GNT2 or B3GNT4 or B3GNT7

46. HMR_7450, EC 2.8.2.-
   keratan sulfate II biosynthesis, precursor 8 + PAPS -> H+ + keratan sulfate II biosynthesis, precursor 9 + PAP  (Golgi apparatus)
   Genes: CHST2 or CHST4 or CHST6

47. HMR_7451
   keratan sulfate II biosynthesis, precursor 9 + UDP-galactose -> H+ + keratan sulfate II biosynthesis, precursor 10 + UDP  (Golgi apparatus)
   Genes: B4GALT1 or B4GALT5 or B4GALT2 or B4GALT3

48. HMR_7452, EC 2.8.2.17, 2.8.2.21
   keratan sulfate II biosynthesis, precursor 10 + PAPS -> H+ + keratan sulfate II (core 2-linked) + PAP  (Golgi apparatus)
   Genes: CHST1 or CHST7 or CHST3

49. HMR_7471
   core 4 + 2 UDP-galactose -> 2 H+ + keratan sulfate II (core 4-linked), biosynthesis, precursor 1 + 2 UDP  (Golgi apparatus)
   Genes: B4GALT1 or B4GALT5 or B4GALT2 or B4GALT3

50. HMR_7472, EC 2.4.99.4
   CMP-N-acetylneuraminate + keratan sulfate II (core 4-linked), biosynthesis, precursor 1 -> CMP + H+ + keratan sulfate II (core 4-linked), biosynthesis, precursor 2  (Golgi apparatus)
   Genes: ST3GAL2 or ST3GAL1 or ST3GAL4

51. HMR_7473
   keratan sulfate II (core 4-linked), biosynthesis, precursor 2 + UDP-N-acetylglucosamine -> H+ + keratan sulfate II (core 4-linked), biosynthesis, precursor 3 + UDP  (Golgi apparatus)
   Genes: B3GNT8 or B3GNT2 or B3GNT4 or B3GNT7

52. HMR_7474
   keratan sulfate II (core 4-linked), biosynthesis, precursor 3 + UDP-galactose -> H+ + keratan sulfate II (core 4-linked), biosynthesis, precursor 4 + UDP  (Golgi apparatus)
   Genes: B4GALT1 or B4GALT5 or B4GALT2 or B4GALT3

53. HMR_7475
   keratan sulfate II (core 4-linked), biosynthesis, precursor 4 + UDP-N-acetylglucosamine -> H+ + keratan sulfate II (core 4-linked), biosynthesis, precursor 5 + UDP  (Golgi apparatus)
   Genes: B3GNT8 or B3GNT2 or B3GNT4 or B3GNT7

54. HMR_7476, EC 2.8.2.-
   keratan sulfate II (core 4-linked), biosynthesis, precursor 5 + PAPS -> H+ + keratan sulfate II (core 4-linked), biosynthesis, precursor 6 + PAP  (Golgi apparatus)
   Genes: CHST2 or CHST4 or CHST6

55. HMR_7477
   keratan sulfate II (core 4-linked), biosynthesis, precursor 6 + UDP-galactose -> H+ + keratan sulfate II (core 4-linked), biosynthesis, precursor 7 + UDP  (Golgi apparatus)
   Genes: B4GALT1 or B4GALT5 or B4GALT2 or B4GALT3

56. HMR_7478
   keratan sulfate II (core 4-linked), biosynthesis, precursor 7 + UDP-N-acetylglucosamine -> H+ + keratan sulfate II (core 4-linked), biosynthesis, precursor 8 + UDP  (Golgi apparatus)
   Genes: B3GNT8 or B3GNT2 or B3GNT4 or B3GNT7

57. HMR_7479, EC 2.8.2.-
   keratan sulfate II (core 4-linked), biosynthesis, precursor 8 + PAPS -> H+ + keratan sulfate II (core 4-linked), biosynthesis, precursor 9 + PAP  (Golgi apparatus)
   Genes: CHST2 or CHST4 or CHST6

58. HMR_7480
   keratan sulfate II (core 4-linked), biosynthesis, precursor 9 + UDP-galactose -> H+ + keratan sulfate II (core 4-linked), biosynthesis, precursor 10 + UDP  (Golgi apparatus)
   Genes: B4GALT1 or B4GALT5 or B4GALT2 or B4GALT3

59. HMR_7481, EC 2.8.2.17, 2.8.2.21
   keratan sulfate II (core 4-linked), biosynthesis, precursor 10 + PAPS -> H+ + keratan sulfate II (core 4-linked) + PAP  (Golgi apparatus)
   Genes: CHST1 or CHST7 or CHST3

Genes: ST3GAL3, ST3GAL4, B3GNT8, B3GNT2, B3GNT4, B3GNT7, B4GALT1, B4GALT5, B4GALT2, B4GALT3, CHST2, CHST4, CHST6, CHST1, CHST7, CHST3, ST3GAL2, ST3GAL1